Organism: Candidatus Kuenenia stuttgartiensis, genome GCF_900232105.1 (Planctomycetota); 17 of 46 orthologous groups of one pathway present.

- Cas3, CRISPR-Cas type I system-associated endonuclease/helicase Cas3 (COG1203): KSMBR1_RS02400 (WP_157820325.1, 808 aa), KSMBR1_RS13835 (WP_099325853.1, 852 aa)
- Csm5, CRISPR-Cas system type III CSM-effector complex subunit Csm5, RAMP superfamily Cas7 group (COG1332): KSMBR1_RS00520 (WP_099323568.1, 389 aa)
- Csm3, CRISPR-Cas system type III CSM-effector complex subunit Csm3, RAMP superfamily Cas7 group (COG1337): KSMBR1_RS00530 (WP_099323570.1, 265 aa)
- Cas2, CRISPR/Cas system-associated endoribonuclease Cas2 (COG1343): KSMBR1_RS00485 (WP_099323562.1, 91 aa), KSMBR1_RS02355 (WP_099323890.1, 88 aa), KSMBR1_RS13820 (WP_099325850.1, 88 aa)
- Cas10, CRISPR/Cas system-associated protein Cas10, large subunit of type III CRISPR-Cas systems, contains HD superfamily nuclease domain (COG1353): KSMBR1_RS00550 (WP_157775571.1, 679 aa)
- Csm2, CRISPR-Cas system type III CSM-effector complex small subunit Csm2 (COG1421): KSMBR1_RS00535 (WP_099323571.1, 144 aa)
- Cas4, CRISPR/Cas system-associated exonuclease Cas4, RecB family (COG1468): KSMBR1_RS02370 (WP_169702847.1, 170 aa), KSMBR1_RS13830 (WP_099325852.1, 167 aa)
- Cas1, CRISPR-Cas system-associated integrase Cas1 (COG1518): KSMBR1_RS00490 (WP_099323563.1, 333 aa), KSMBR1_RS02365 (WP_099323891.1, 330 aa), KSMBR1_RS13825 (WP_099325851.1, 331 aa)
- Csm4, CRISPR-Cas system type III CSM-effector complex subunit Csm4, RAMP superfamily Cas5 group (COG1567): KSMBR1_RS00525 (WP_099323569.1, 324 aa)
- Cas6, CRISPR/Cas system endoribonuclease Cas6, RAMP superfamily (COG1583): KSMBR1_RS02420 (WP_099323900.1, 325 aa), KSMBR1_RS13865 (WP_157820620.1, 251 aa)
- Cas5, CRISPR/Cas system-associated protein Cas5, RAMP superfamily (COG1688): KSMBR1_RS13840 (WP_099325854.1, 265 aa)
- Cas7, CRISPR-Cas system type I effector complex subunit Cas7,  RAMP superfamily (COG1857): KSMBR1_RS02390 (WP_099323894.1, 327 aa)
- Csa3, CRISPR-associated protein Csa3, CARF domain (COG3415): KSMBR1_RS01180 (WP_099323679.1, 184 aa), KSMBR1_RS04195 (WP_099324205.1, 345 aa), KSMBR1_RS07000 (WP_099324671.1, 345 aa), KSMBR1_RS13700 (WP_099325829.1, 388 aa), KSMBR1_RS15420 (WP_099326120.1, 345 aa), KSMBR1_RS15495 (WP_099326135.1, 411 aa), KSMBR1_RS15685 (WP_099326155.1, 345 aa), KSMBR1_RS16030 (WP_099326220.1, 345 aa), KSMBR1_RS17160 (WP_099326419.1, 345 aa), KSMBR1_RS17600 (WP_169702782.1, 182 aa), KSMBR1_RS17650 (WP_099326507.1, 177 aa), KSMBR1_RS18605 (WP_099326652.1, 61 aa), KSMBR1_RS18865 (WP_099326695.1, 589 aa), KSMBR1_RS19220 (WP_099326746.1, 345 aa), KSMBR1_RS19705 (WP_099326800.1, 345 aa), KSMBR1_RS20125 (WP_099326862.1, 107 aa), KSMBR1_RS20220 (WP_099326878.1, 116 aa), KSMBR1_RS22020 (WP_197705180.1, 211 aa), KSMBR1_RS22075 (WP_197705210.1, 145 aa)
- Cas7, CRISPR-Cas system type I effector complex subunit Cas7,  RAMP superfamily (COG3649): KSMBR1_RS13855 (WP_099325857.1, 326 aa)
- Cas6a, CRISPR/Cas system endoribonuclease Cas6, RAMP superfamily (COG5551): KSMBR1_RS00565 (WP_099323577.1, 320 aa)
- Cas8a4, CRISPR-Cas system type I-A effector complex large subunit Cas8a4 (COG5937): KSMBR1_RS02395 (WP_099323895.1, 568 aa)
- Cas8b1, CRISPR-Cas system type I-B effector complex large subunit Cas8b1 (COG5938): KSMBR1_RS13860 (WP_099325858.1, 655 aa)
Not found in this genome: Cmr4 (COG1336), Cmr1 (COG1367), Csx1 (COG1517), Cmr6 (COG1604), Cmr3 (COG1769), Cas3 (COG2254), Cmr5 (COG3337), Cas9 (COG3513), Csm6 (COG4006), Cas4 (COG4343), Cas10d (COG5930), Cas12a (COG5931), Cas3f (COG5932), Cas5f (COG5933), Cas6e (COG5934), Cas6f (COG5935), Cas7f (COG5936), Cas8b2 (COG5939), Cas8b3 (COG5940), Cas8c (COG5941), Cas8e (COG5942), Cas8f (COG5943), Cas8g1 (COG5944), Csb1gr7 (COG5945), Csb5gr5 (COG5946), Csc1gr5 (COG5947), Csc2gr7 (COG5948), Cse2gr11 (COG5949), Csx10gr5 (COG5950)

Pathway or system: CRISPR-Cas system.
